L-arginine degradation via ADI pathway in Streptomyces triticagri

Class: Amino-acid degradation. Proteins placed by automatic annotation (unreviewed entries).

Sub-pathway: carbamoyl phosphate from L-arginine
Step 1 of 2: arginine deiminase (EC 3.5.3.6). Genes: arcA (DY218_21915, A0A372M111), arcA (DY218_06425, A0A372M9H4)
  L-arginine + H2O = L-citrulline + NH4(+) [RHEA:19597]
